MapMan bin: Carbohydrate metabolism > sucrose metabolism > degradation > invertase activities > alkaline sucrose-specific invertase (CIN)
Species: Salvia bowleyana
Database: MapMan bin assignment (PLAZA 5.0)
Identifier: 3.1.4.1.3
Parent bin: Carbohydrate metabolism > sucrose metabolism > degradation > invertase activities

Genes assigned to this bin (9):
SalBow6G3926 SalBow5G0199 SalBow6G1761 SalBow7G4037 SalBow7G4672 SalBow3G1620 SalBow7G1967 SalBow3G1543 SalBow3G0075
